Lysine metabolism in Citrobacter freundii FDAARGOS 73
Subsystem of AGORA2 Citrobacter freundii FDAARGOS 73, a genome-scale metabolic model of Citrobacter freundii FDAARGOS 73, version 2.01. It holds 10 reactions and 7 genes.

1. dihydrodipicolinate synthase (DHDPS), EC 4.3.3.7
   L-Aspartate 4-semialdehyde + Pyruvate -> 2,3-Dihydrodipicolinate + 2 H2O + H+  (cytosol)

2. Dihydrodipicolinate reductase (NADPH), reversible (DHDPRyr), EC 1.3.1.26
   2,3-Dihydrodipicolinate + H+ + NADPH <-> NADP+ + 2,3,4,5-Tetrahydrodipicolinate  (cytosol)

3. tetrahydrodipicolinate succinylase (THDPS), EC 2.3.1.117
   H2O + Succinyl-CoA + 2,3,4,5-Tetrahydrodipicolinate -> CoA + N-Succinyl-2-L-amino-6-oxoheptanedioate  (cytosol)
   Genes: Citrobacter_freundii_FDAARGOS_73__.RAST.CDS.261

4. succinyldiaminopimelate transaminase (SDPTA), EC 2.6.1.17
   2-Oxoglutarate + N-Succinyl-LL-2,6-diaminoheptanedioate <-> L-glutamate + N-Succinyl-2-L-amino-6-oxoheptanedioate  (cytosol)
   Genes: Citrobacter_freundii_FDAARGOS_73__.RAST.CDS.3958

5. L-2-Amino-6-oxopimelate conversion to 2,3,4,5-Tetrahydrodipicolinate (spontaneous) (L2A6ODs)
   L-2-Amino-6-oxopimelate -> H2O + H+ + 2,3,4,5-Tetrahydrodipicolinate  (cytosol)

6. succinyl-diaminopimelate desuccinylase (SDPDS), EC 3.5.1.18
   H2O + N-Succinyl-LL-2,6-diaminoheptanedioate -> LL-2,6-Diaminoheptanedioate + Succinate  (cytosol)
   Genes: Citrobacter_freundii_FDAARGOS_73__.RAST.CDS.2741

7. diaminopimelate epimerase (DAPE), EC 5.1.1.7
   LL-2,6-Diaminoheptanedioate <-> meso-2,6-Diaminoheptanedioate  (cytosol)
   Genes: Citrobacter_freundii_FDAARGOS_73__.RAST.CDS.4378

8. diaminopimelate decarboxylase (DAPDC), EC 4.1.1.20
   meso-2,6-Diaminoheptanedioate + H+ -> CO2 + L-lysine  (cytosol)
   Genes: Citrobacter_freundii_FDAARGOS_73__.RAST.CDS.3259

9. Lysine 2,3-aminomutase (EC 5.4.3.2) (LYSAM)
   L-lysine <-> (3S)-3,6-Diaminohexanoate  (cytosol)
   Genes: Citrobacter_freundii_FDAARGOS_73__.RAST.CDS.4733

10. lysine decarboxylase (LYSDC), EC 4.1.1.18
   H+ + L-lysine -> 1,5-Diaminopentane + CO2  (cytosol)
   Genes: Citrobacter_freundii_FDAARGOS_73__.RAST.CDS.281